Organism: Anaeropeptidivorans aminofermentans M39, genome GCF_940670685.1 (Clostridia); 5 of 10 orthologous groups of one pathway present.

- PorA, Pyruvate:ferredoxin oxidoreductase or related 2-oxoacid:ferredoxin oxidoreductase, alpha subunit (COG0674; EC 1.2.7.1): NBX03_RS09640 (WP_250227568.1, 1174 aa), NBX03_RS10205 (WP_250227674.1, 352 aa)
  2 oxidized [2Fe-2S]-[ferredoxin] + pyruvate + CoA = 2 reduced [2Fe-2S]-[ferredoxin] + acetyl-CoA + CO2 + H(+)
- PorB, Pyruvate:ferredoxin oxidoreductase or related 2-oxoacid:ferredoxin oxidoreductase, beta subunit (COG1013; EC 1.2.7.1): NBX03_RS09640 (WP_250227568.1, 1174 aa), NBX03_RS10200 (WP_250227673.1, 254 aa)
  2 oxidized [2Fe-2S]-[ferredoxin] + pyruvate + CoA = 2 reduced [2Fe-2S]-[ferredoxin] + acetyl-CoA + CO2 + H(+)
- PorG, Pyruvate:ferredoxin oxidoreductase or related 2-oxoacid:ferredoxin oxidoreductase, gamma subunit (COG1014; EC 1.2.7.1): NBX03_RS09640 (WP_250227568.1, 1174 aa), NBX03_RS10195 (WP_250227672.1, 182 aa)
  2 oxidized [2Fe-2S]-[ferredoxin] + pyruvate + CoA = 2 reduced [2Fe-2S]-[ferredoxin] + acetyl-CoA + CO2 + H(+)
- PorD, Pyruvate:ferredoxin oxidoreductase or related 2-oxoacid:ferredoxin oxidoreductase, delta subunit (COG1144; EC 1.2.7.1): NBX03_RS09640 (WP_250227568.1, 1174 aa)
  2 oxidized [2Fe-2S]-[ferredoxin] + pyruvate + CoA = 2 reduced [2Fe-2S]-[ferredoxin] + acetyl-CoA + CO2 + H(+)
- PflD, Pyruvate-formate lyase (COG1882; EC 2.3.1.54): NBX03_RS14485 (WP_250228480.1, 741 aa)
  formate + acetyl-CoA = pyruvate + CoA
Not found in this genome: AcoB (COG0022), AceF (COG0508), AcoA (COG1071), AceE (COG2609), PDC1 (COG3961)

Pathway or system: Pyruvate oxidation.
